RNA biosynthesis > RNA polymerase II-dependent transcription > transcription initiation > SNAP snRNA transcription factor complex > component SNAPC3/SRD2
Trifolium pratense, MapMan bin assignment (PLAZA 5.0)

Identifier: 15.3.3.7.2
Parent bin: RNA biosynthesis > RNA polymerase II-dependent transcription > transcription initiation > SNAP snRNA transcription factor complex

Genes assigned to this bin (1):
- TPR.G5994
